Gut microbiome atlas model msp_1298: Purine metabolism
Organism: unclassified Clostridiales 5 (metagenomic species pangenome msp_1298)
45 reactions.
The model file names no subsystems; reactions are grouped by the subsystem or pathway that their identifiers have in BiGG, VMH, KEGG or MetaCyc, so a group may be only a fragment of its pathway.

reaction | equation | compartment | EC | gene rule | PMID
rxn00062: ATP phosphohydrolase (protein-secreting) | H2O + ATP => ADP + Phosphate + H+ | cytosol | 3.6.1.3, 3.6.1.5, 3.6.1.8, 3.6.1.15, 3.6.3.1, 3.6.3.2, 3.6.3.3, 3.6.3.4, 3.6.3.5, 3.6.3.6, 3.6.3.7, 3.6.3.8, 3.6.3.9, 3.6.3.10, 3.6.3.11, 3.6.3.12, 3.6.3.14, 3.6.3.15, 3.6.3.16, 3.6.3.17, 3.6.3.18, 3.6.3.19, 3.6.3.20, 3.6.3.21, 3.6.3.22, 3.6.3.23, 3.6.3.24, 3.6.3.25, 3.6.3.26, 3.6.3.27, 3.6.3.28, 3.6.3.29, 3.6.3.30, 3.6.3.31, 3.6.3.32, 3.6.3.33, 3.6.3.34, 3.6.3.35, 3.6.3.36, 3.6.3.37, 3.6.3.38, 3.6.3.39, 3.6.3.40, 3.6.3.41, 3.6.3.42, 3.6.3.43, 3.6.3.44, 3.6.3.46, 3.6.3.47, 3.6.3.48, 3.6.3.49, 3.6.3.50, 3.6.3.51, 3.6.3.52, 3.6.3.53, 3.6.4.1, 3.6.4.2, 3.6.4.3, 3.6.4.4, 3.6.4.5, 3.6.4.6, 3.6.4.7, 3.6.4.8, 3.6.4.9, 3.6.4.10, 3.6.4.11, 3.6.1.- | - | -
rxn00065: ATP pyrophosphate-lyase (cyclizing) | ATP => PPi + cAMP | cytosol | 4.6.1.1 | - | -
rxn00097: ATP:AMP phosphotransferase | ATP + AMP <=> 2 ADP | cytosol | 2.7.4.3 | - | -
rxn00132: Adenosine 5'-monophosphate phosphohydrolase | H2O + AMP => Phosphate + H+ + Adenosine | cytosol | 3.1.3.5, 3.1.3.5 | - | -
rxn01138: Adenosine:orthophosphate ribosyltransferase | Phosphate + H+ + Adenosine <=> Adenine + Ribose 1-phosphate | cytosol | 2.4.2.1 | - | -
rxn00139: AMP:pyrophosphate phosphoribosyltransferase | PRPP + Adenine => PPi + AMP | cytosol | 2.4.2.7, 2.4.2.8 | - | -
rxn01859: Deoxyadenosine:orthophosphate ribosyltransferase | Phosphate + H+ + Deoxyadenosine <=> Adenine + deoxyribose-1-phosphate | cytosol | 2.4.2.1, 2.4.2.4 | - | -
rxn01446: Deoxyguanosine:orthophosphate ribosyltransferase | Phosphate + H+ + Deoxyguanosine <=> Guanine + deoxyribose-1-phosphate | cytosol | 2.4.2.1, 2.4.2.4 | - | -
rxn00915: GMP:pyrophosphate phosphoribosyltransferase | PRPP + Guanine => PPi + GMP | cytosol | 2.4.2.7, 2.4.2.8, 2.4.2.22 | - | -
rxn00239: ATP:(d)GMP phosphotransferase | ATP + GMP <=> ADP + GDP | cytosol | 2.7.4.8 | - | -
rxn00913: Guanosine 5'-monophosphate phosphohydrolase | H2O + GMP => Phosphate + H+ + Guanosine | cytosol | 3.1.3.5, 3.1.3.5 | - | -
rxn01548: guanosine:orthophosphate ribosyltransferase | Phosphate + H+ + Guanosine <=> Guanine + Ribose 1-phosphate | cytosol | 2.4.2.1, 2.4.2.15 | - | -
rxn01358: inosine:orthophosphate ribosyltransferase | Phosphate + H+ + Inosine <=> HYXN + Ribose 1-phosphate | cytosol | 2.4.2.1, 2.4.2.15 | - | -
rxn01985: Deoxyinosine:orthophosphate ribosyltransferase | Phosphate + H+ + Deoxyinosine <=> HYXN + deoxyribose-1-phosphate | cytosol | 2.4.2.1, 2.4.2.4 | - | -
rxn01649: Xanthosine:orthophosphate ribosyltransferase | Phosphate + H+ + Xanthosine <=> XAN + Ribose 1-phosphate | cytosol | 2.4.2.1 | - | -
rxn01544: XMP:pyrophosphate phosphoribosyltransferase | PRPP + XAN => PPi + XMP | cytosol | 2.4.2.22, 2.4.2.8 | - | -
rxn00834: IMP:NAD+ oxidoreductase | H2O + NAD + IMP <=> NADH + H+ + XMP | cytosol | 1.1.1.205 | - | -
rxn00916: Xanthosine-5'-phosphate:ammonia ligase (AMP-forming) | ATP + NH3 + XMP <=> PPi + AMP + H+ + GMP | cytosol | 6.3.4.1, 6.3.5.2 | - | -
rxn00917: Xanthosine-5'-phosphate:L-glutamine amido-ligase (AMP-forming) | H2O + ATP + L-Glutamine + XMP => PPi + AMP + L-Glutamate + H+ + GMP | cytosol | 6.3.5.2 | - | -
rxn01961: Xanthosine 5'-phosphate phosphohydrolase | H2O + XMP => Phosphate + H+ + Xanthosine | cytosol | 3.1.3.5, 3.1.3.5 | - | -
rxn00301: Guanosine 5'-triphosphate pyrophosphohydrolase | H2O + GTP => PPi + GMP | cytosol | 3.6.1.8, 3.6.1.19 | - | -
rxn00303: ATP:GTP 3'-pyrophosphotransferase | ATP + GTP => AMP + Guanosine 5'-triphosphate,3'-diphosphate | cytosol | 2.7.6.5 | - | -
rxn00307: GTP pyrophosphate-lyase (cyclizing) | GTP => PPi + cGMP | cytosol | 4.6.1.1, 4.6.1.2 | - | -
rxn00514: Inosine 5'-triphosphate pyrophosphohydrolase | H2O + ITP => PPi + IMP | cytosol | 3.6.1.8, 3.6.1.19 | - | -
rxn00831: Inosine 5'-monophosphate phosphohydrolase | H2O + IMP => Phosphate + H+ + Inosine | cytosol | 3.1.3.5, 3.1.3.5 | - | -
rxn00838: IMP:L-aspartate ligase (GDP-forming) | GTP + L-Aspartate + IMP <=> Phosphate + GDP + 2 H+ + Adenylosuccinate | cytosol | 6.3.4.4 | - | -
rxn00800: N6-(1,2-Dicarboxyethyl)AMP AMP-lyase | Adenylosuccinate <=> AMP + Fumarate | cytosol | 4.3.2.2 | - | -
rxn03136: 1-(5'-Phosphoribosyl)-5-amino-4-(N-succinocarboxamide)-imidazole | SAICAR <=> Fumarate + AICAR | cytosol | 4.3.2.2 | - | -
rxn00775: ADPribose ribophosphohydrolase | H2O + ADPribose => AMP + ribose-5-phosphate | cytosol | 3.6.1.13 | - | -
rxn00790: 5-Phosphoribosylamine:pyrophosphate phosphoribosyltransferase | H2O + L-Glutamine + PRPP => PPi + L-Glutamate + 5-Phosphoribosylamine | cytosol | 2.4.2.14 | - | -
rxn02895: 5-Phospho-D-ribosylamine:glycine ligase (ADP-forming) | ATP + Glycine + 5-Phosphoribosylamine => ADP + Phosphate + H+ + GAR | cytosol | 6.3.4.13 | - | -
rxn03004: 10-Formyltetrahydrofolate:5'-phosphoribosylglycinamide | 10-Formyltetrahydrofolate + GAR => H+ + Tetrahydrofolate + N-Formyl-GAR | cytosol | 2.1.2.2 | - | -
rxn03084: 5'-Phosphoribosylformylglycinamide:L-glutamine amido-ligase | H2O + ATP + L-Glutamine + N-Formyl-GAR => ADP + Phosphate + L-Glutamate + H+ + 5'-Phosphoribosylformylglycinamidine | cytosol | 6.3.5.3 | - | -
rxn02937: 2-(Formamido)-N1-(5-phosphoribosyl)acetamidine cyclo-ligase | ATP + 5'-Phosphoribosylformylglycinamidine <=> ADP + Phosphate + H+ + AIR | cytosol | 6.3.3.1 | - | -
rxn01962: XTP pyrophosphohydrolase | H2O + XTP => PPi + XMP | cytosol | 3.6.1.19 | - | -
rxn02518: 2'-Deoxyinosine-5'-triphosphate pyrophosphohydrolase | H2O + dITP => PPi + dIMP | cytosol | 3.6.1.19 | - | -
rxn02521: 2',3'-Cyclic AMP 3'-nucleotidohydrolase | H2O + 2',3'-Cyclic AMP => 3'-AMP | cytosol | 3.1.4.16 | - | -
rxn01139: 3'-Adenosine monophosphate phosphohydrolase | H2O + 3'-AMP => Phosphate + H+ + Adenosine | cytosol | 3.1.3.6 | - | -
rxn03039: 1-(5'-Phosphoribosyl)-5-amino-4-imidazolecarboxamide:pyrophosphate | PRPP + 5-Amino-4-imidazolecarboxyamide => PPi + AICAR | cytosol | 2.4.2.7 | - | -
rxn03483: 2',3'-Cyclic GMP 3'-nucleotidohydrolase | H2O + 2',3'-Cyclic GMP => Gp | cytosol | 3.1.4.16 | - | -
rxn01549: Guanosine 3'-phosphate phosphohydrolase | H2O + Gp => Phosphate + H+ + Guanosine | cytosol | 3.1.3.6 | - | -
rxn05234: Ribonucleotide reductase: GTP | GTP + trdrd => H2O + dGTP + trdox | cytosol | 1.17.4.2 | - | -
rxn01351: 2'-Deoxyguanosine 5'-triphosphate pyrophosphohydrolase | H2O + dGTP => PPi + dGMP | cytosol | 3.6.1.19 | - | -
rxn01445: 2'-Deoxyguanosine 5'-monophosphate phosphohydrolase | H2O + dGMP => Phosphate + H+ + Deoxyguanosine | cytosol | 3.1.3.5, 3.1.3.5 | - | -
rxn01352: dGTP triphosphohydrolase | H+ + Deoxyguanosine + Triphosphate => H2O + dGTP | cytosol | 3.1.5.1 | - | -